FMN biosynthesis in Ferriphaselus amnicola

Class: Cofactor biosynthesis. Proteins placed by automatic annotation (unreviewed entries).

Sub-pathway: FMN from riboflavin (ATP route)
Step 1 of 1: riboflavin kinase (EC 2.7.1.26); FAD synthase (EC 2.7.7.2). Genes: OYT1_ch2717 (A0A2Z6GF21)
  riboflavin + ATP = FMN + ADP + H(+) [RHEA:14357]
  FMN + ATP + H(+) = FAD + diphosphate [RHEA:17237]
